DNA replication in Sporolactobacillus nakayamae

Class: Genetic information processing. Proteins placed by automatic annotation (unreviewed entries).

Member: ribonucleoside-diphosphate reductase (EC 1.17.4.1). Genes: SAMN02982927_02009 (A0A1I2SMC9), SAMN02982927_02008 (A0A1I2SQG5)
  a 2'-deoxyribonucleoside 5'-diphosphate + [thioredoxin]-disulfide + H2O = a ribonucleoside 5'-diphosphate + [thioredoxin]-dithiol [RHEA:23252]
